# ABC transporters - Mycovorax composti
KEGG pathway cbam02010
Organism: Mycovorax composti (Prokaryotes > Bacteria > Bacteroidota > Mycovorax)
Derived from the reference map by orthology, which does not show that the pathway is active here.
Only part of this genome's gene assignments is listed here.
Class: Environmental Information Processing > Membrane transport

[Interactions and regulation (reference wiring, genes placed by orthology)]
  Lipopolysaccharide is linked to lptB (relation type not given).
  Phospholipid is linked to the complex of mkl + mlaE (relation type not given).
  AI-2/D-Ribose/D-Xylose is linked to rbsC (relation type not given).

[Genes]
  mkl (PIECOFPK_02218): phospholipid/cholesterol/gamma-HCH transport system ATP-binding protein [K02065]
  mlaE (PIECOFPK_02219): phospholipid/cholesterol/gamma-HCH transport system permease protein [K02066]
  lptB (PIECOFPK_00366): (GenBank) Lipopolysaccharide export system ATP-binding protein LptB [K06861; EC 7.5.2.5]
  ftsX (PIECOFPK_00726): cell division transport system permease protein [K09811]
  ftsE (PIECOFPK_01645): cell division transport system ATP-binding protein [K09812]
  rbsC (PIECOFPK_00674): ribose transport system permease protein [K10440]
  yheI (PIECOFPK_01618): ATP-binding cassette, subfamily B, multidrug efflux pump [K18889]
